EMBL GEMs Prosthecochloris aestuarii DSM 271: Transport, Inner Membrane
Organism: Prosthecochloris aestuarii DSM 271
101 reactions and 22 genes.
The model file names no subsystems; reactions are grouped by the subsystem or pathway that their identifiers have in BiGG, VMH, KEGG or MetaCyc, so a group may be only a fragment of its pathway.

1. 1,2 diacylglycerol transport via flipping (periplasm to cytoplasm, n-C12:0) (12DGR120tipp)
   1,2-Diacyl-sn-glycerol (didodecanoyl, n-C12:0) [periplasm] => 1,2-Diacyl-sn-glycerol (didodecanoyl, n-C12:0) [cytosol]

2. 1,2 diacylglycerol transport via flipping (periplasm to cytoplasm, n-C14:0) (12DGR140tipp)
   1,2-Diacyl-sn-glycerol (ditetradecanoyl, n-C14:0) [periplasm] => 1,2-Diacyl-sn-glycerol (ditetradecanoyl, n-C14:0) [cytosol]

3. 1,2 diacylglycerol transport via flipping (periplasm to cytoplasm, n-C14:1) (12DGR141tipp)
   1,2-Diacyl-sn-glycerol (ditetradec-7-enoyl, n-C14:1) [periplasm] => 1,2-Diacyl-sn-glycerol (ditetradec-7-enoyl, n-C14:1) [cytosol]

4. 1,2 diacylglycerol transport via flipping (periplasm to cytoplasm, n-C16:0) (12DGR160tipp)
   1,2-Diacyl-sn-glycerol (dihexadecanoyl, n-C16:0) [periplasm] => 1,2-Diacyl-sn-glycerol (dihexadecanoyl, n-C16:0) [cytosol]

5. 1,2 diacylglycerol transport via flipping (periplasm to cytoplasm, n-C16:1) (12DGR161tipp)
   1,2-Diacyl-sn-glycerol (dihexadec-9-enoyl, n-C16:1) [periplasm] => 1,2-Diacyl-sn-glycerol (dihexadec-9-enoyl, n-C16:1) [cytosol]

6. 1,2 diacylglycerol transport via flipping (periplasm to cytoplasm, n-C18:0) (12DGR180tipp)
   1,2-Diacyl-sn-glycerol (dioctadecanoyl, n-C18:0) [periplasm] => 1,2-Diacyl-sn-glycerol (dioctadecanoyl, n-C18:0) [cytosol]

7. 1,2 diacylglycerol transport via flipping (periplasm to cytoplasm, n-C18:1) (12DGR181tipp)
   1,2-Diacyl-sn-glycerol (dioctadec-11-enoyl, n-C18:1) [periplasm] => 1,2-Diacyl-sn-glycerol (dioctadec-11-enoyl, n-C18:1) [cytosol]

8. 2-Acyl-sn-glycero-3-phosphoethanolamine (n-C14:0) transporter via facilitated diffusion (periplasm) (2AGPE140tipp)
   2-Acyl-sn-glycero-3-phosphoethanolamine (n-C14:0) [periplasm] => 2-Acyl-sn-glycero-3-phosphoethanolamine (n-C14:0) [cytosol]

9. 2-Acyl-sn-glycero-3-phosphoethanolamine (n-C14:1) transporter via facilitated diffusion (periplasm) (2AGPE141tipp)
   2-Acyl-sn-glycero-3-phosphoethanolamine (n-C14:1) [periplasm] => 2-Acyl-sn-glycero-3-phosphoethanolamine (n-C14:1) [cytosol]

10. 2-Acyl-sn-glycero-3-phosphoethanolamine (n-C16:0) transporter via facilitated diffusion (periplasm) (2AGPE160tipp)
   2-Acyl-sn-glycero-3-phosphoethanolamine (n-C16:0) [periplasm] => 2-Acyl-sn-glycero-3-phosphoethanolamine (n-C16:0) [cytosol]

11. 2-Acyl-sn-glycero-3-phosphoethanolamine (n-C18:0) transporter via facilitated diffusion (periplasm) (2AGPE180tipp)
   2-Acyl-sn-glycero-3-phosphoethanolamine (n-C18:0) [periplasm] => 2-Acyl-sn-glycero-3-phosphoethanolamine (n-C18:0) [cytosol]

12. 2-Acyl-sn-glycero-3-phosphoglycerol (n-C16:1) transporter via facilitated diffusion (periplasm) (2AGPG161tipp)
   2-Acyl-sn-glycero-3-phosphoglycerol (n-C16:1) [periplasm] => 2-Acyl-sn-glycero-3-phosphoglycerol (n-C16:1) [cytosol]

13. 2-Acyl-sn-glycero-3-phosphoglycerol (n-C18:1) transporter via facilitated diffusion (periplasm) (2AGPG181tipp)
   2-Acyl-sn-glycero-3-phosphoglycerol (n-C18:1) [periplasm] => 2-Acyl-sn-glycero-3-phosphoglycerol (n-C18:1) [cytosol]

14. D Glycerate 2 phosphate phosphate antiporter periplasm (2PGt6pp)
   Phosphate [cytosol] + D-Glycerate 2-phosphate [periplasm] => D-Glycerate 2-phosphate [cytosol] + Phosphate [periplasm]

15. H+/Isovalerate symport (periplasm) (3MBt2pp)
   H+ [periplasm] + 3-Methylbutanoic acid [periplasm] => H+ [cytosol] + 3-Methylbutanoic acid [cytosol]
   Genes: WP_012506202.1

16. Na+/Isovalerate symport (periplasm) (3MBt4pp)
   Sodium [periplasm] + 3-Methylbutanoic acid [periplasm] => Sodium [cytosol] + 3-Methylbutanoic acid [cytosol]
   Genes: WP_012506202.1

17. 3OXOADPt LPAREN pp RPAREN (3OXOADPt_pp)
   H+ [periplasm] + 3-Oxoadipate [periplasm] <=> H+ [cytosol] + 3-Oxoadipate [cytosol]

18. 3 Phospho D glycerate phosphate antiporter periplasm (3PGt6pp)
   Phosphate [cytosol] + 3-Phospho-D-glycerate [periplasm] => 3-Phospho-D-glycerate [cytosol] + Phosphate [periplasm]

19. 4 hydroxyphenylacetate transport in via proton symport periplasm (4HOXPACt2pp)
   H+ [periplasm] + 4-Hydroxyphenylacetate [periplasm] => H+ [cytosol] + 4-Hydroxyphenylacetate [cytosol]

20. 4-hydroxy-L-threonine transport (4HTHRtrpp)
   H+ [periplasm] + 4-Hydroxy-L-threonine [periplasm] <=> 4-Hydroxy-L-threonine [cytosol] + H+ [cytosol]

21. Cisaconitate transport periplasm (ACONCtupp)
   Cis-Aconitate [periplasm] => Cis-Aconitate [cytosol]

22. Acetate reversible transport via proton symport (periplasm) (ACt2rpp)
   Acetate [periplasm] + H+ [periplasm] <=> Acetate [cytosol] + H+ [cytosol]
   Genes: WP_012506202.1

23. Na+/Acetate symport (periplasm) (ACt4pp)
   Acetate [periplasm] + Sodium [periplasm] <=> Acetate [cytosol] + Sodium [cytosol]
   Genes: WP_012506202.1

24. D-alanyl-D-alanine (DalaDala) transport via ABC system (periplasm) (ALAALAabcpp)
   ATP [cytosol] + H2O [cytosol] + D-Alanyl-D-alanine [periplasm] => ADP [cytosol] + D-Alanyl-D-alanine [cytosol] + H+ [cytosol] + Phosphate [cytosol]

25. Arsenite transporter via sodium antiport (periplasm) (ASO3t4pp)
   Arsenite [cytosol] + Sodium [periplasm] => Sodium [cytosol] + Arsenite [periplasm]
   Genes: WP_012505687.1

26. Butyrate transport via proton symport, reversible (periplasm) (BUTt2rpp)
   Butyrate (n-C4:0) [periplasm] + H+ [periplasm] <=> Butyrate (n-C4:0) [cytosol] + H+ [cytosol]
   Genes: WP_012506202.1

27. Butyrate transport via sodium symport (periplasm) (BUTt4pp)
   Butyrate (n-C4:0) [periplasm] + Sodium [periplasm] => Butyrate (n-C4:0) [cytosol] + Sodium [cytosol]
   Genes: WP_012506202.1

28. Calcium transport via ABC system (periplasm) (CA2abcpp), EC 3.6.3.8
   ATP [cytosol] + H2O [cytosol] + Calcium [periplasm] => ADP [cytosol] + Calcium [cytosol] + H+ [cytosol] + Phosphate [cytosol]
   Genes: WP_012505556.1

29. CO2 transporter via diffusion (periplasm) (CO2tpp)
   CO2 [periplasm] <=> CO2 [cytosol]
   Genes: none (spontaneous)

30. L-cysteine export via ABC system (cytoplasm to periplasm) (CYSabc2pp), EC 3.6.3.21
   ATP [cytosol] + L-Cysteine [cytosol] + H2O [cytosol] => ADP [cytosol] + H+ [cytosol] + Phosphate [cytosol] + L-Cysteine [periplasm]
   Genes: WP_012506216.1 and WP_012506217.1

31. D-alanine transport in via proton symport (periplasm) (DALAt2pp)
   D-Alanine [periplasm] + H+ [periplasm] => D-Alanine [cytosol] + H+ [cytosol]

32. D-arabinose transport via proton antiport (periplasm) (DARBt3ipp)
   H+ [periplasm] + D Arabinose [cytosol] => H+ [cytosol] + D Arabinose [periplasm]

33. Deoxy D ribose transport via proton symport periplasm (DRIBtpp)
   H+ [periplasm] + Deoxyribose [periplasm] <=> H+ [cytosol] + Deoxyribose [cytosol]

34. Ethanol reversible transport via diffusion (periplasm) (ETOHtrpp)
   Ethanol [periplasm] <=> Ethanol [cytosol]
   Genes: none (spontaneous)

35. Iron (II) transport via ABC system (GTP) (periplasm) (FE2Gabcpp)
   GTP [cytosol] + H2O [cytosol] + Fe2+ [periplasm] => Fe2+ [cytosol] + GDP [cytosol] + H+ [cytosol] + Phosphate [cytosol]
   Genes: WP_012506341.1

36. Iron (III) transport via ABC system (GTP) (periplasm) (FE3Gabcpp)
   GTP [cytosol] + H2O [cytosol] + Fe3+ [periplasm] => Fe3+ [cytosol] + GDP [cytosol] + H+ [cytosol] + Phosphate [cytosol]
   Genes: WP_012506341.1

37. Enterochelin transport2 via ABC system periplasm (FEENTER2tpp)
   ATP [cytosol] + Enterochelin [cytosol] + H2O [cytosol] => ADP [cytosol] + H+ [cytosol] + Phosphate [cytosol] + Enterochelin [periplasm]
   Genes: WP_012505368.1

38. Formamide transport (FOAMtrpp)
   Formamide [cytosol] <=> Formamide [periplasm]

39. D-fructose transport via PEP:Pyr PTS (periplasm) (FRUptspp)
   Phosphoenolpyruvate [cytosol] + D-Fructose [periplasm] => D-Fructose 1-phosphate [cytosol] + Pyruvate [cytosol]

40. Pyruvate reversible transport via proton symport (periplasm) (PYRt2rpp)
   H+ [periplasm] + Pyruvate [periplasm] <=> H+ [cytosol] + Pyruvate [cytosol]
   Genes: WP_012506202.1

41. Glycerol transport via channel (periplasm) (GLYCtpp)
   Glycerol [cytosol] <=> Glycerol [periplasm]
   Genes: none (spontaneous)

42. Guanine transport in via proton symport (periplasm) (GUAt2pp)
   Guanine [periplasm] + H+ [periplasm] => Guanine [cytosol] + H+ [cytosol]
   Genes: WP_012506140.1

43. H2O transport via diffusion (periplasm) (H2Otpp)
   H2O [periplasm] <=> H2O [cytosol]
   Genes: none (spontaneous)

44. Hydrogen transport diffusion (periplasm) (H2tpp)
   H2 [periplasm] <=> H2 [cytosol]
   Genes: none (spontaneous)

45. Hexanoate transport via proton symport, reversible (periplasm) (HEXt2rpp)
   H+ [periplasm] + Hexanoate (n-C6:0) [periplasm] <=> H+ [cytosol] + Hexanoate (n-C6:0) [cytosol]

46. Hypoxanthine transport in via proton symport (periplasm) (HXANt2pp)
   H+ [periplasm] + Hypoxanthine [periplasm] => H+ [cytosol] + Hypoxanthine [cytosol]
   Genes: WP_012506140.1

47. ICITt kt (ICITt_kt)
   H+ [periplasm] + Isocitrate [periplasm] <=> H+ [cytosol] + Isocitrate [cytosol]

48. Na+/myo-inositol symporter (periplasm) (INOSTt4pp)
   Myo-Inositol [periplasm] + Sodium [periplasm] => Myo-Inositol [cytosol] + Sodium [cytosol]
   Genes: WP_012504826.1

49. KDO(2)-lipid IV A transport via ABC system (periplasm) (K2L4Aabcpp)
   ATP [cytosol] + H2O [cytosol] + KDO(2)-lipid IV(A) [cytosol] => ADP [cytosol] + H+ [cytosol] + Phosphate [cytosol] + KDO(2)-lipid IV(A) [periplasm]
   Genes: WP_012504941.1 or WP_012504981.1

50. L-alanyl-L-glutamate transport in via proton symport (periplasm) (LALALGLUtpp)
   L-alanine-L-glutamate [periplasm] + H+ [periplasm] => L-alanine-L-glutamate [cytosol] + H+ [cytosol]

51. Methanol reversible transport via diffusion (periplasm) (MEOHtrpp)
   Methanol [periplasm] <=> Methanol [cytosol]
   Genes: none (spontaneous)

52. Ammonium transport out via K+ antiport (periplasm) (NH4t4pp)
   Potassium [cytosol] + Ammonium [periplasm] => Ammonium [cytosol] + Potassium [periplasm]
   Genes: WP_012504725.1

53. Nitrate transport in via proton symport (periplasm) (NO3t2pp)
   H+ [periplasm] + Nitrate [periplasm] => H+ [cytosol] + Nitrate [cytosol]

54. Oxaloacetate transport via proton symport 2 H  periplasm (OAAt2_2pp)
   2 H+ [periplasm] + Oxaloacetate [periplasm] => 2 H+ [cytosol] + Oxaloacetate [cytosol]

55. Oxalate:Formate antiporter (periplasm) (OXFOt4pp)
   Formate [cytosol] + Oxalate [periplasm] <=> Oxalate [cytosol] + Formate [periplasm]

56. Phosphatidate transport via ABC system (n-C12:0, periplasm) (PA120abcpp)
   ATP [cytosol] + H2O [cytosol] + 1,2-didodecanoyl-sn-glycerol 3-phosphate [cytosol] => ADP [cytosol] + H+ [cytosol] + Phosphate [cytosol] + 1,2-didodecanoyl-sn-glycerol 3-phosphate [periplasm]
   Genes: WP_012504941.1 or WP_012504981.1

57. Phosphatidate transport via ABC system (n-C14:0, periplasm) (PA140abcpp)
   ATP [cytosol] + H2O [cytosol] + 1,2-ditetradecanoyl-sn-glycerol 3-phosphate [cytosol] => ADP [cytosol] + H+ [cytosol] + Phosphate [cytosol] + 1,2-ditetradecanoyl-sn-glycerol 3-phosphate [periplasm]
   Genes: WP_012504941.1 or WP_012504981.1

58. Phosphatidate transport via ABC system (n-C14:1, periplasm) (PA141abcpp)
   ATP [cytosol] + H2O [cytosol] + 1,2-ditetradec-7-enoyl-sn-glycerol 3-phosphate [cytosol] => ADP [cytosol] + H+ [cytosol] + Phosphate [cytosol] + 1,2-ditetradec-7-enoyl-sn-glycerol 3-phosphate [periplasm]
   Genes: WP_012504941.1 or WP_012504981.1

59. Phosphatidate transport via ABC system (n-C16:0, periplasm) (PA160abcpp)
   ATP [cytosol] + H2O [cytosol] + 1,2-dihexadecanoyl-sn-glycerol 3-phosphate [cytosol] => ADP [cytosol] + H+ [cytosol] + Phosphate [cytosol] + 1,2-dihexadecanoyl-sn-glycerol 3-phosphate [periplasm]
   Genes: WP_012504941.1 or WP_012504981.1

60. Phosphatidate transport via ABC system (n-C16:1, periplasm) (PA161abcpp)
   ATP [cytosol] + H2O [cytosol] + 1,2-dihexadec-9-enoyl-sn-glycerol 3-phosphate [cytosol] => ADP [cytosol] + H+ [cytosol] + Phosphate [cytosol] + 1,2-dihexadec-9-enoyl-sn-glycerol 3-phosphate [periplasm]
   Genes: WP_012504941.1 or WP_012504981.1

61. Phosphatidate transport via ABC system (n-C18:0, periplasm) (PA180abcpp)
   ATP [cytosol] + H2O [cytosol] + 1,2-dioctadecanoyl-sn-glycerol 3-phosphate [cytosol] => ADP [cytosol] + H+ [cytosol] + Phosphate [cytosol] + 1,2-dioctadecanoyl-sn-glycerol 3-phosphate [periplasm]
   Genes: WP_012504941.1 or WP_012504981.1

62. Phosphatidate transport via ABC system (n-C18:1, periplasm) (PA181abcpp)
   ATP [cytosol] + H2O [cytosol] + 1,2-dioctadec-11-enoyl-sn-glycerol 3-phosphate [cytosol] => ADP [cytosol] + H+ [cytosol] + Phosphate [cytosol] + 1,2-dioctadec-11-enoyl-sn-glycerol 3-phosphate [periplasm]
   Genes: WP_012504941.1 or WP_012504981.1

63. Phenylacetic acid transport via sodium symport MSF (PACt3)
   Sodium [periplasm] + Phenylacetic acid [periplasm] <=> Sodium [cytosol] + Phenylacetic acid [cytosol]

64. Phosphatidylethanolamine transport via ABC system (n-C12:0, periplasm) (PE120abcpp)
   ATP [cytosol] + H2O [cytosol] + Phosphatidylethanolamine (didodecanoyl, n-C12:0) [cytosol] => ADP [cytosol] + H+ [cytosol] + Phosphate [cytosol] + Phosphatidylethanolamine (didodecanoyl, n-C12:0) [periplasm]
   Genes: WP_012504941.1 or WP_012504981.1

65. Phosphatidylethanolamine transport via ABC system (n-C14:0, periplasm) (PE140abcpp)
   ATP [cytosol] + H2O [cytosol] + Phosphatidylethanolamine (ditetradecanoyl, n-C14:0) [cytosol] => ADP [cytosol] + H+ [cytosol] + Phosphate [cytosol] + Phosphatidylethanolamine (ditetradecanoyl, n-C14:0) [periplasm]
   Genes: WP_012504941.1 or WP_012504981.1

66. Phosphatidylethanolamine transport via ABC system (n-C14:1, periplasm) (PE141abcpp)
   ATP [cytosol] + H2O [cytosol] + Phosphatidylethanolamine (ditetradec-7-enoyl, n-C14:1) [cytosol] => ADP [cytosol] + H+ [cytosol] + Phosphate [cytosol] + Phosphatidylethanolamine (ditetradec-7-enoyl, n-C14:1) [periplasm]
   Genes: WP_012504941.1 or WP_012504981.1

67. Phosphatidylethanolamine transport via ABC system (n-C16:0, periplasm) (PE160abcpp)
   ATP [cytosol] + H2O [cytosol] + Phosphatidylethanolamine (dihexadecanoyl, n-C16:0) [cytosol] => ADP [cytosol] + H+ [cytosol] + Phosphate [cytosol] + Phosphatidylethanolamine (dihexadecanoyl, n-C16:0) [periplasm]
   Genes: WP_012504941.1 or WP_012504981.1

68. Phosphatidylethanolamine transport via ABC system (n-C16:1, periplasm) (PE161abcpp)
   ATP [cytosol] + H2O [cytosol] + Phosphatidylethanolamine (dihexadec-9enoyl, n-C16:1) [cytosol] => ADP [cytosol] + H+ [cytosol] + Phosphate [cytosol] + Phosphatidylethanolamine (dihexadec-9enoyl, n-C16:1) [periplasm]
   Genes: WP_012504941.1 or WP_012504981.1

69. Phosphatidylethanolamine transport via ABC system (n-C18:0, periplasm) (PE180abcpp)
   ATP [cytosol] + H2O [cytosol] + Phosphatidylethanolamine (dioctadecanoyl, n-C18:0) [cytosol] => ADP [cytosol] + H+ [cytosol] + Phosphate [cytosol] + Phosphatidylethanolamine (dioctadecanoyl, n-C18:0) [periplasm]
   Genes: WP_012504941.1 or WP_012504981.1

70. Phosphatidylethanolamine transport via ABC system (n-C18:1, periplasm) (PE181abcpp)
   ATP [cytosol] + H2O [cytosol] + Phosphatidylethanolamine (dioctadec-11-enoyl, n-C18:1) [cytosol] => ADP [cytosol] + H+ [cytosol] + Phosphate [cytosol] + Phosphatidylethanolamine (dioctadec-11-enoyl, n-C18:1) [periplasm]
   Genes: WP_012504941.1 or WP_012504981.1

71. Phosphatidylglycerol transport via ABC system (n-C12:0, periplasm) (PG120abcpp)
   ATP [cytosol] + H2O [cytosol] + Phosphatidylglycerol (didodecanoyl, n-C12:0) [cytosol] => ADP [cytosol] + H+ [cytosol] + Phosphate [cytosol] + Phosphatidylglycerol (didodecanoyl, n-C12:0) [periplasm]
   Genes: WP_012504941.1 or WP_012504981.1

72. Phosphatidylglycerol transport via ABC system (n-C14:0, periplasm) (PG140abcpp)
   ATP [cytosol] + H2O [cytosol] + Phosphatidylglycerol (ditetradecanoyl, n-C14:0) [cytosol] => ADP [cytosol] + H+ [cytosol] + Phosphate [cytosol] + Phosphatidylglycerol (ditetradecanoyl, n-C14:0) [periplasm]
   Genes: WP_012504941.1 or WP_012504981.1

73. Phosphatidylglycerol transport via ABC system (n-C14:1, periplasm) (PG141abcpp)
   ATP [cytosol] + H2O [cytosol] + Phosphatidylglycerol (ditetradec-7-enoyl, n-C14:1) [cytosol] => ADP [cytosol] + H+ [cytosol] + Phosphate [cytosol] + Phosphatidylglycerol (ditetradec-7-enoyl, n-C14:1) [periplasm]
   Genes: WP_012504941.1 or WP_012504981.1

74. Phosphatidylglycerol transport via ABC system (n-C16:0, periplasm) (PG160abcpp)
   ATP [cytosol] + H2O [cytosol] + Phosphatidylglycerol (dihexadecanoyl, n-C16:0) [cytosol] => ADP [cytosol] + H+ [cytosol] + Phosphate [cytosol] + Phosphatidylglycerol (dihexadecanoyl, n-C16:0) [periplasm]
   Genes: WP_012504941.1 or WP_012504981.1

75. Phosphatidylglycerol transport via ABC system (n-C16:1, periplasm) (PG161abcpp)
   ATP [cytosol] + H2O [cytosol] + Phosphatidylglycerol (dihexadec-9-enoyl, n-C16:1) [cytosol] => ADP [cytosol] + H+ [cytosol] + Phosphate [cytosol] + Phosphatidylglycerol (dihexadec-9-enoyl, n-C16:1) [periplasm]
   Genes: WP_012504941.1 or WP_012504981.1

76. Phosphatidylglycerol transport via ABC system (n-C18:0, periplasm) (PG180abcpp)
   ATP [cytosol] + H2O [cytosol] + Phosphatidylglycerol (dioctadecanoyl, n-C18:0) [cytosol] => ADP [cytosol] + H+ [cytosol] + Phosphate [cytosol] + Phosphatidylglycerol (dioctadecanoyl, n-C18:0) [periplasm]
   Genes: WP_012504941.1 or WP_012504981.1

77. Phosphatidylglycerol transport via ABC system (n-C18:1, periplasm) (PG181abcpp)
   ATP [cytosol] + H2O [cytosol] + Phosphatidylglycerol (dioctadec-11-enoyl, n-C18:1) [cytosol] => ADP [cytosol] + H+ [cytosol] + Phosphate [cytosol] + Phosphatidylglycerol (dioctadec-11-enoyl, n-C18:1) [periplasm]
   Genes: WP_012504941.1 or WP_012504981.1

78. Phosphatidylglycerophosphate transport via ABC system (n-C12:0, periplasm) (PGP120abcpp)
   ATP [cytosol] + H2O [cytosol] + Phosphatidylglycerophosphate (didodecanoyl, n-C12:0) [cytosol] => ADP [cytosol] + H+ [cytosol] + Phosphate [cytosol] + Phosphatidylglycerophosphate (didodecanoyl, n-C12:0) [periplasm]
   Genes: WP_012504941.1 or WP_012504981.1

79. Phosphatidylglycerophosphate transport via ABC system (n-C14:0, periplasm) (PGP140abcpp)
   ATP [cytosol] + H2O [cytosol] + Phosphatidylglycerophosphate (ditetradecanoyl, n-C14:0) [cytosol] => ADP [cytosol] + H+ [cytosol] + Phosphate [cytosol] + Phosphatidylglycerophosphate (ditetradecanoyl, n-C14:0) [periplasm]
   Genes: WP_012504941.1 or WP_012504981.1

80. Phosphatidylglycerophosphate transport via ABC system (n-C14:1, periplasm) (PGP141abcpp)
   ATP [cytosol] + H2O [cytosol] + Phosphatidylglycerophosphate (ditetradec-7-enoyl, n-C14:1) [cytosol] => ADP [cytosol] + H+ [cytosol] + Phosphate [cytosol] + Phosphatidylglycerophosphate (ditetradec-7-enoyl, n-C14:1) [periplasm]
   Genes: WP_012504941.1 or WP_012504981.1

81. Phosphatidylglycerophosphate transport via ABC system (n-C16:0, periplasm) (PGP160abcpp)
   ATP [cytosol] + H2O [cytosol] + Phosphatidylglycerophosphate (dihexadecanoyl, n-C16:0) [cytosol] => ADP [cytosol] + H+ [cytosol] + Phosphate [cytosol] + Phosphatidylglycerophosphate (dihexadecanoyl, n-C16:0) [periplasm]
   Genes: WP_012504941.1 or WP_012504981.1

82. Phosphatidylglycerophosphate transport via ABC system (n-C16:1, periplasm) (PGP161abcpp)
   ATP [cytosol] + H2O [cytosol] + Phosphatidylglycerophosphate (dihexadec-9-enoyl, n-C16:1) [cytosol] => ADP [cytosol] + H+ [cytosol] + Phosphate [cytosol] + Phosphatidylglycerophosphate (dihexadec-9-enoyl, n-C16:1) [periplasm]
   Genes: WP_012504941.1 or WP_012504981.1

83. Phosphatidylglycerophosphate transport via ABC system (n-C18:0, periplasm) (PGP180abcpp)
   ATP [cytosol] + H2O [cytosol] + Phosphatidylglycerophosphate (dioctadecanoyl, n-C18:0) [cytosol] => ADP [cytosol] + H+ [cytosol] + Phosphate [cytosol] + Phosphatidylglycerophosphate (dioctadecanoyl, n-C18:0) [periplasm]
   Genes: WP_012504941.1 or WP_012504981.1

84. Phosphatidylglycerophosphate transport via ABC system (n-C18:1, periplasm) (PGP181abcpp)
   ATP [cytosol] + H2O [cytosol] + Phosphatidylglycerophosphate (dioctadec-11-enoyl, n-C18:1) [cytosol] => ADP [cytosol] + H+ [cytosol] + Phosphate [cytosol] + Phosphatidylglycerophosphate (dioctadec-11-enoyl, n-C18:1) [periplasm]
   Genes: WP_012504941.1 or WP_012504981.1

85. Protoheme transport via ABC system (periplasm) (PHEMEabcpp), EC 3.6.3.41
   ATP [cytosol] + H2O [cytosol] + Protoheme [cytosol] => ADP [cytosol] + H+ [cytosol] + Phosphate [cytosol] + Protoheme [periplasm]
   Genes: WP_012504615.1 and WP_012506065.1 and WP_012506649.1

86. Inorganic diphosphatase (one proton translocation) (periplasm) (PPA_1pp), EC 3.6.1.1
   H2O [cytosol] + Diphosphate [cytosol] => 2 Phosphate [cytosol] + H+ [periplasm]
   Genes: WP_041702289.1

87. H+/Propionate symporter (periplasm) (PPAt2pp)
   H+ [periplasm] + Propionate (n-C3:0) [periplasm] => H+ [cytosol] + Propionate (n-C3:0) [cytosol]
   Genes: WP_012506202.1

88. Na+/Propionate symporter (periplasm) (PPAt4pp)
   Sodium [periplasm] + Propionate (n-C3:0) [periplasm] => Sodium [cytosol] + Propionate (n-C3:0) [cytosol]
   Genes: WP_012505914.1 or WP_012506202.1

89. L-Prolinylglycine (Pro-Gly) transport via ABC system (periplasm) (PROGLYabcpp)
   ATP [cytosol] + H2O [cytosol] + L-Prolinylglycine [periplasm] => ADP [cytosol] + H+ [cytosol] + Phosphate [cytosol] + L-Prolinylglycine [cytosol]

90. L-proline reversible transport via proton symport (periplasm) (PROt2rpp)
   H+ [periplasm] + L-Proline [periplasm] <=> H+ [cytosol] + L-Proline [cytosol]

91. Na+/Proline-L symporter (periplasm) (PROt4pp)
   Sodium [periplasm] + L-Proline [periplasm] => Sodium [cytosol] + L-Proline [cytosol]
   Genes: WP_012505914.1

92. Putrescine transport via ABC system (periplasm) (PTRCabcpp), EC 3.6.3.31
   ATP [cytosol] + H2O [cytosol] + Putrescine [periplasm] => ADP [cytosol] + H+ [cytosol] + Phosphate [cytosol] + Putrescine [cytosol]
   Genes: WP_012505011.1

93. Pyruvate transport via sodium symport (PYRt4pp)
   Sodium [periplasm] + Pyruvate [periplasm] => Sodium [cytosol] + Pyruvate [cytosol]
   Genes: WP_012506202.1

94. D-ribose transport via ABC system (periplasm) (RIBabcpp), EC 3.6.3.17
   ATP [cytosol] + H2O [cytosol] + D-Ribose [periplasm] => ADP [cytosol] + H+ [cytosol] + Phosphate [cytosol] + D-Ribose [cytosol]
   Genes: WP_012505746.1

95. Salmochelin S4 transport via ABC system periplasm (SALCHS4abcpp)
   ATP [cytosol] + H2O [cytosol] + Salmochelin-S4 [cytosol] => ADP [cytosol] + H+ [cytosol] + Phosphate [cytosol] + Salmochelin-S4 [periplasm]
   Genes: WP_012505368.1

96. Arsenate reversible transport via symport (periplasm) (ASO4rt2rpp)
   H+ [periplasm] + Arsenate [periplasm] <=> Arsenate [cytosol] + H+ [cytosol]

97. Arsenate transporter via sodium antiport (periplasm) (ASO4t4pp)
   Arsenate [cytosol] + Sodium [periplasm] => Sodium [cytosol] + Arsenate [periplasm]
   Genes: WP_012505687.1

98. Glutathione export via ABC system (cytoplasm to periplasm) (GTHRDabc2pp)
   ATP [cytosol] + Reduced glutathione [cytosol] + H2O [cytosol] => ADP [cytosol] + H+ [cytosol] + Phosphate [cytosol] + Reduced glutathione [periplasm]
   Genes: WP_012504981.1 or (WP_012506216.1 and WP_012506217.1)

99. Reduced glutathione via ABC system (periplasm) (GTHRDabcpp)
   ATP [cytosol] + H2O [cytosol] + Reduced glutathione [periplasm] => ADP [cytosol] + Reduced glutathione [cytosol] + H+ [cytosol] + Phosphate [cytosol]

100. Indole transport via proton symport, irreversible (periplasm) (INDOLEt2pp)
   H+ [cytosol] + Indole [cytosol] => H+ [periplasm] + Indole [periplasm]
   Genes: WP_012505955.1 or (WP_012505954.1 and WP_012505955.1) or (WP_012505954.1 and WP_012505955.1 and WP_012506735.1)

101. Indole transport via proton symport, reversible (periplasm) (INDOLEt2rpp)
   H+ [periplasm] + Indole [periplasm] <=> H+ [cytosol] + Indole [cytosol]